# Human T-cell leukemia virus 1 infection - Panthera leo (lion)
KEGG pathway plez05166
Organism: Panthera leo (lion) (Eukaryotes > Animals > Mammals > Carnivora)
Projected from a reference pathway through KEGG orthologs, so not all of it need apply to this organism.
Class: Human Diseases > Infectious disease: viral

Human T-cell leukemia virus type 1 (HTLV-1) is a pathogenic retrovirus that is associated with adult T-cell leukemia/lymphoma (ATL). It is also strongly implicated in non-neoplastic chronic inflammatory diseases such as HTLV-1-associated myelopathy/tropical spastic paraparesis (HAM/TSP). Expression of Tax, a viral regulatory protein is critical to the pathogenesis. Tax is a transcriptional co-factor that interfere several signaling pathways related to anti-apoptosis or cell proliferation. The modulation of the signaling by Tax involve its binding to transcription factors like CREB/ATF, NF-kappa B, and SRF.

Interactions and regulation (reference wiring, genes placed by orthology):
  MYC induces expression of CCND2.
  ITGAL/ITGB2 binds ICAM1.
  ICAM1 activates HRAS/KRAS/NRAS.
  HRAS/KRAS/NRAS activates MAP2K1/MAP2K2.
  MAP2K1/MAP2K2 activates MAPK1/MAPK3.
  ICAM1 binds ITGAL/ITGB2.
  CALR indirectly activates Calcium cation.
  Calcium cation activates PPP3CC group (PPP3CC, PPP3CA, PPP3R2, PPP3R1).
  PPP3CC group activates NFATC1 group (NFATC1, NFATC2, NFATC3, NFATC4) by dephosphorylation.
  NFATC1 group induces expression of IL2.
  CANX indirectly activates Calcium cation.
  IL2RB activates JAK1/JAK3.
  JAK1/JAK3 activates STAT5B/122205911 [STAT5A] by phosphorylation.
  STAT5B/122205911 [STAT5A] induces expression of IL2.
  B2M binds 122219667 [MHC1]/122219668 [MHC1]/122219678 [MHC1].
  FDPS indirectly activates HRAS/KRAS/NRAS.
  122205666 [CDKN2B] inhibits the complex of CDK4 + CCND1/CCND2/CCND3.
  The complex of CDK4 + CCND1/CCND2/CCND3 phosphorylates RB1.
  RB1 dissociates from E2F1/E2F2/E2F3.
  MAD1L1 activates the complex of BUB1B + MAD2L1 + BUB3.
  MAD2L1 inhibits CDC20.
  BUB1B inhibits JUN.
  JUN induces expression of MMP7.
  ANAPC1 group (ANAPC1, ANAPC2, CDC27, ANAPC4, ANAPC5, CDC16, ANAPC7, CDC23, ANAPC10, ANAPC11, CDC26, ANAPC13, ANAPC15, ANAPC16) inhibits PTTG1/122222228 [PTTG] and CCNB2 by ubiquitination.
  PTTG1/122222228 [PTTG] inhibits ESPL1.
  ATM/ATR activates CHEK1/CHEK2 by phosphorylation.
  CHEK1/CHEK2 activates TP53 by phosphorylation.
  TP53 induces expression of CDKN1A.
  CDKN1A inhibits the complex of CCNA2 group (CCNA2, CCNA1, CCNE1, CCNE2) + CDK2.
  The complex of CCNA2 group + CDK2 phosphorylates RB1.
  122204933 [CDKN2A] inhibits the complex of CDK4 + CCND1/CCND2/CCND3.
  TNF activates TNFRSF1A.
  TNFRSF1A indirectly activates MAP3K1 and MAP3K3.
  MAP3K3 activates the complex of IKBKB + CHUK by phosphorylation.
  The complex of IKBKB + CHUK phosphorylates NFKBIA.
  NFKBIA dissociates from NFKB1/RELA.
  NFKB1/RELA induces expression of IL2, IL2RA, IL15, IL15RA, IL6, CSF2, LTA and BCL2L1.
  MAP3K1 activates MAP2K4 by phosphorylation.
  MAP2K4 activates MAPK8/MAPK9/MAPK10 by phosphorylation.
  MAPK8/MAPK9/MAPK10 activates JUN by phosphorylation.
  IL1R1/IL1R2 indirectly activates MAP3K3.
  PIK3R2 group (PIK3R2, PIK3R1, PIK3CA, PIK3CD, PIK3CB, 122226940 [PIK3R1_2_3]) activates Phosphatidylinositol-3,4,5-trisphosphate.
  Phosphatidylinositol-3,4,5-trisphosphate activates AKT2/AKT3/AKT1.
  AKT2/AKT3/AKT1 indirectly activates JUN and the complex of IKBKB + CHUK.
  DLG1 activates PTEN.
  PTEN inhibits Phosphatidylinositol-3,4,5-trisphosphate.
  CD3D/CD3E/CD3G indirectly activates MAP3K3.
  LTBR indirectly activates MAP3K14.
  MAP3K14 activates CHUK by phosphorylation.
  CHUK activates NFKB2.
  NFKB2 induces expression of IL2, IL2RA, IL15, IL15RA, IL6, CSF2, LTA and BCL2L1.
  CD40 indirectly activates MAP3K14.
  TNFRSF13C indirectly activates MAP3K14.
  TGFB1/TGFB2/TGFB3 activates TGFBR1/TGFBR2.
  TGFBR1/TGFBR2 activates SMAD2/SMAD3 by phosphorylation.
  ADCY1 group (ADCY1, ADCY2, ADCY3, ADCY4, ADCY5, ADCY6, ADCY7, ADCY8, ADCY9) activates 3',5'-Cyclic AMP.
  3',5'-Cyclic AMP activates PRKACA/PRKACB.
  PRKACA/PRKACB activates CREB1 group (CREB1, CREB3L1, CREB3, CREB3L4, CREB3L2, CREB3L3, ATF2, ATF4, CREB5, ATF6B) by phosphorylation.
  CREB1 group induces expression of CCND1.
  ELK4 group (ELK4, SPI1, ETS1, ETS2) induces expression of FOS, EGR1, FOSL1 and EGR2.
  TCF3 induces expression of POLB, LCK, BAX and CDKN2C.
  MYC induces expression of TERT.

Genes:
  FDPS (122212315): farnesyl diphosphate synthase [K00787; EC 2.5.1.1, 2.5.1.10]
  PIK3CA (122198690): phosphatidylinositol-4,5-bisphosphate 3-kinase catalytic subunit alpha/beta/delta [K00922; EC 2.7.1.153]
  PIK3CD (122227659): phosphatidylinositol-4,5-bisphosphate 3-kinase catalytic subunit alpha/beta/delta [K00922; EC 2.7.1.153]
  PIK3CB (122229483): phosphatidylinositol-4,5-bisphosphate 3-kinase catalytic subunit alpha/beta/delta [K00922; EC 2.7.1.153]
  PTEN (122202835): phosphatidylinositol-3,4,5-trisphosphate 3-phosphatase and dual-specificity protein phosphatase PTEN [K01110; EC 3.1.3.16, 3.1.3.48, 3.1.3.67]
  MMP7 (122200700): matrix metalloproteinase-7 (matrilysin, uterine) [K01397; EC 3.4.24.23]
  CDK4 (122224752): cyclin-dependent kinase 4 [K02089; EC 2.7.11.22]
  BAX (122207795): apoptosis regulator BAX [K02159]
  BUB3 (122202269): (RefSeq) mitotic checkpoint protein BUB3 isoform X1 [K02180]
  CDK2 (122224672): cyclin-dependent kinase 2 [K02206; EC 2.7.11.22]
  CHEK1 (122199660): serine/threonine-protein kinase CHEK1 [K02216; EC 2.7.11.1]
  POLB (122217579): DNA polymerase beta [K02330; EC 2.7.7.7, 4.2.99.-]
  ESPL1 (122224610): separase [K02365; EC 3.4.22.49]
  MAD2L1 (122217908): mitotic spindle assembly checkpoint protein MAD2 [K02537]
  NFKB1 (122218004): nuclear factor NF-kappa-B p105 subunit [K02580]
  PIK3R2 (122214173): phosphoinositide-3-kinase regulatory subunit alpha/beta/delta [K02649]
  PIK3R1 (122220865): phosphoinositide-3-kinase regulatory subunit alpha/beta/delta [K02649]
  122226940: phosphoinositide-3-kinase regulatory subunit alpha/beta/delta [K02649]
  ETS1 (122200986): C-ets-1 [K02678]
  HRAS (122199586): GTPase HRas [K02833]
  TBPL1 (122220398): transcription initiation factor TFIID TATA-box-binding protein [K03120]
  TBP (122220623): transcription initiation factor TFIID TATA-box-binding protein [K03120]
  TBPL2 (122221339): transcription initiation factor TFIID TATA-box-binding protein [K03120]
  TNF (122219685): tumor necrosis factor superfamily, member 2 [K03156]
  TNFRSF1A (122224142): tumor necrosis factor receptor superfamily member 1A [K03158]
  LTBR (122224145): lymphotoxin beta receptor TNFR superfamily member 3 [K03159]
  CD40 (122215467): tumor necrosis factor receptor superfamily member 5 [K03160]
  ANAPC1 (122216342): anaphase-promoting complex subunit 1 [K03348]
  ANAPC2 (122204712): anaphase-promoting complex subunit 2 [K03349]
  CDC27 (122207372): anaphase-promoting complex subunit 3 [K03350]
  ANAPC4 (122218559): anaphase-promoting complex subunit 4 [K03351]
  ANAPC5 (122203823): anaphase-promoting complex subunit 5 [K03352]
  CDC16 (122215529): anaphase-promoting complex subunit 6 [K03353]
  ANAPC7 (122203753): anaphase-promoting complex subunit 7 [K03354]
  CDC23 (122218159): anaphase-promoting complex subunit 8 [K03355]
  ANAPC10 (122217823): anaphase-promoting complex subunit 10 [K03357]
  ANAPC11 (122206378): anaphase-promoting complex subunit 11 [K03358]
  CDC26 (122205081): anaphase-promoting complex subunit 12 [K03359]
  CDC20 (122226833): cell division cycle 20, cofactor of APC complex [K03363]
  PRKACA (122214051): protein kinase A [K04345; EC 2.7.11.11]
  PRKACB (122227724): protein kinase A [K04345; EC 2.7.11.11]
  PPP3CC (122217532): serine/threonine-protein phosphatase 2B catalytic subunit [K04348; EC 3.1.3.16]
  PPP3CA (122218010): serine/threonine-protein phosphatase 2B catalytic subunit [K04348; EC 3.1.3.16]
  MAP2K1 (122221892): mitogen-activated protein kinase kinase 1 [K04368; EC 2.7.12.2]
  MAP2K2 (122213780): mitogen-activated protein kinase kinase 2 [K04369; EC 2.7.12.2]
  MAPK1 (122203763): mitogen-activated protein kinase 1/3 [K04371; EC 2.7.11.24]
  MAPK3 (122209715): mitogen-activated protein kinase 1/3 [K04371; EC 2.7.11.24]
  ATF4 (122225150): cyclic AMP-dependent transcription factor ATF-4 [K04374]
  ELK4 (122211784): ETS domain-containing protein Elk-4 [K04376]
  MYC (122211098): Myc proto-oncogene protein [K04377]
  FOS (122222954): proto-oncogene protein c-fos [K04379]
  IL1R1 (122215924): interleukin 1 receptor type I [K04386]
  IL1R2 (122215929): interleukin 1 receptor type II [K04387]
  TGFBR2 (122230037): TGF-beta receptor type-2 [K04388; EC 2.7.11.30]
  MAP3K1 (122220116): mitogen-activated protein kinase kinase kinase 1 [K04416; EC 2.7.11.25]
  MAP3K3 (122206637): mitogen-activated protein kinase kinase kinase 3 [K04421; EC 2.7.11.25]
  MAP2K4 (122207390): mitogen-activated protein kinase kinase 4 [K04430; EC 2.7.12.2]
  MAPK8 (122202777): mitogen-activated protein kinase 8/9/10 (c-Jun N-terminal kinase) [K04440; EC 2.7.11.24]
  MAPK9 (122216097): mitogen-activated protein kinase 8/9/10 (c-Jun N-terminal kinase) [K04440; EC 2.7.11.24]
  MAPK10 (122218073): mitogen-activated protein kinase 8/9/10 (c-Jun N-terminal kinase) [K04440; EC 2.7.11.24]
  NFATC1 (122203218): nuclear factor of activated T-cells, cytoplasmic 1 [K04446]
  JUN (122227677): transcription factor AP-1 [K04448]
  ATF2 (122226271): cyclic AMP-dependent transcription factor ATF-2 [K04450]
  TP53 (122206426): tumor protein p53 [K04451]
  AKT2 (122209105): RAC serine/threonine-protein kinase [K04456; EC 2.7.11.1]
  AKT3 (122212478): RAC serine/threonine-protein kinase [K04456; EC 2.7.11.1]
  AKT1 (122223188): RAC serine/threonine-protein kinase [K04456; EC 2.7.11.1]
  MAP3K14 (122206805): mitogen-activated protein kinase kinase kinase 14 [K04466; EC 2.7.11.25]
  CHUK (122202685): inhibitor of nuclear factor kappa-B kinase subunit alpha [K04467; EC 2.7.11.10]
  NFKB2 (122202826): nuclear factor of kappa light polypeptide gene enhancer in B-cells 2 [K04469]
  CREBBP (122209604): E1A/CREB-binding protein [K04498; EC 2.3.1.48]
  EP300 (122225168): E1A/CREB-binding protein [K04498; EC 2.3.1.48]
  SMAD2 (122203814): mothers against decapentaplegic homolog 2 [K04500]
  SMAD4 (122204203): mothers against decapentaplegic homolog 4 [K04501]
  FOSL1 (122200806): fos-like antigen 1 [K04502]
  CCND1 (122199681): G1/S-specific cyclin-D1 [K04503]
  BCL2L1 (122215688): Bcl-2-like 1 (apoptosis regulator Bcl-X) [K04570]
  TGFBR1 (122205665): TGF-beta receptor type-1 [K04674; EC 2.7.11.30]
  122205666: cyclin-dependent kinase inhibitor 2B [K04685]
  ATM (122200543): serine-protein kinase ATM [K04728; EC 2.7.11.1]
  NFKBIA (122222464): NF-kappa-B inhibitor alpha [K04734]
  RELA (122199286): transcription factor p65 [K04735]
  IL2RA (122223832): interleukin 2 receptor alpha [K05068]
  IL2RB (122225091): interleukin 2 receptor beta [K05069]
  IL15RA (122223829): interleukin 15 receptor alpha [K05074]
  TNFRSF13C (122223751): tumor necrosis factor receptor superfamily member 13C [K05151]
  IL6 (122213501): interleukin 6 [K05405]
  CSF2 (122200288): granulocyte-macrophage colony-stimulating factor [K05427]
  IL2 (122217892): interleukin 2 [K05429]
  IL15 (122217832): interleukin 15 [K05433]
  LTA (122218979): lymphotoxin alpha (TNF superfamily, member 1) [K05468]
  ITGAL (122209354): integrin alpha L [K05718]
  TSPO2 (122219011): translocator protein [K05770]
  TSPO (122225229): translocator protein [K05770]
  LCK (122227282): lymphocyte cell-specific protein tyrosine kinase [K05856; EC 2.7.10.2]
  122200191: voltage-dependent anion channel protein 1 [K05862]
  VDAC1 (122217699): voltage-dependent anion channel protein 1 [K05862]
  122209631: solute carrier family 25 (mitochondrial adenine nucleotide translocator), member 4/5/6/31 [K05863]
  SLC25A6 (122212663): solute carrier family 25 (mitochondrial adenine nucleotide translocator), member 4/5/6/31 [K05863]
  SLC25A4 (122217389): solute carrier family 25 (mitochondrial adenine nucleotide translocator), member 4/5/6/31 [K05863]
  SLC25A31 (122217875): solute carrier family 25 (mitochondrial adenine nucleotide translocator), member 4/5/6/31 [K05863]
  CREB1 (122226550): cyclic AMP-responsive element-binding protein 1 [K05870]
  KAT2B (122198786): histone acetyltransferase [K06062; EC 2.3.1.48]
  KAT2A (122205926): histone acetyltransferase [K06062; EC 2.3.1.48]
  PPP3R2 (122204793): serine/threonine-protein phosphatase 2B regulatory subunit [K06268]
  PPP3R1 (122216141): serine/threonine-protein phosphatase 2B regulatory subunit [K06268]
  TLN1 (122204978): talin [K06271]
  TLN2 (122221954): talin [K06271]
  CD3D (122199658): T-cell surface glycoprotein CD3 delta chain [K06450]
  CD3E (122200624): T-cell surface glycoprotein CD3 epsilon chain [K06451]
  CD3G (122200897): T-cell surface glycoprotein CD3 gamma chain [K06452]
  CD4 (122224173): T-cell surface glycoprotein CD4 [K06454]
  ITGB2 (122229655): integrin beta 2 [K06464]
  ICAM1 (122213944): intercellular adhesion molecule 1 [K06490]
  RB1 (122206562): retinoblastoma-associated protein [K06618]
  E2F3 (122219520): transcription factor E2F3 [K06620]
  122204933: cyclin-dependent kinase inhibitor 2A [K06621]
  CDKN2C (122227027): cyclin-dependent kinase inhibitor 2C [K06622]
  CDKN1A (122219837): cyclin-dependent kinase inhibitor 1A [K06625]
  CCNE1 (122208564): G1/S-specific cyclin-E1 [K06626]
  CCNE2 (122211278): G1/S-specific cyclin-E1 [K06626]
  CCNA2 (122217900): cyclin-A [K06627]
  CCNA1 (122228714): cyclin-A [K06627]
  122222228: securin [K06635]
  PTTG1 (122225023): securin [K06635]
  BUB1B (122222198): mitotic checkpoint serine/threonine-protein kinase BUB1 beta [K06637; EC 2.7.11.1]
  ATR (122229928): serine/threonine-protein kinase ATR [K06640; EC 2.7.11.1]
  CHEK2 (122203667): serine/threonine-protein kinase CHEK2 [K06641; EC 2.7.11.1]
  MAD1L1 (122209448): mitotic spindle assembly checkpoint protein MAD1 [K06679]
  NRP1 (122224039): neuropilin 1 [K06724]
  122219667: DLA class I histocompatibility antigen, A9/A9 alpha chain-like [K06751]
  122219668: DLA class I histocompatibility antigen, A9/A9 alpha chain-like [K06751]
  122219678: class I histocompatibility antigen, Gogo-B*0103 alpha chain-like isoform X1 [K06751]
  IKBKB (122217580): inhibitor of nuclear factor kappa-B kinase subunit beta [K07209; EC 2.7.11.10]
  SLC2A1 (122227476): MFS transporter, SP family, solute carrier family 2 (facilitated glucose transporter), member 1 [K07299]
  KRAS (122224356): GTPase KRas [K07827]
  NRAS (122228482): GTPase NRas [K07828]
  RAN (122203847): GTP-binding nuclear protein Ran [K07936]
  ADCY1 (122205274): adenylate cyclase 1 [K08041; EC 4.6.1.1]
  ADCY2 (122228354): adenylate cyclase 2 [K08042; EC 4.6.1.1]
  ADCY3 (122216552): adenylate cyclase 3 [K08043; EC 4.6.1.1]
  ADCY4 (122222398): adenylate cyclase 4 [K08044; EC 4.6.1.1]
  ADCY5 (122198936): adenylate cyclase 5 [K08045; EC 4.6.1.1]
  ADCY6 (122224489): adenylate cyclase 6 [K08046; EC 4.6.1.1]
  ADCY7 (122207782): adenylate cyclase 7 [K08047; EC 4.6.1.1]
  ADCY8 (122210738): adenylate cyclase 8 [K08048; EC 4.6.1.1]
  ADCY9 (122210318): adenylate cyclase 9 [K08049; EC 4.6.1.1]
  CANX (122216174): calnexin [K08054]
  B2M (122222094): beta-2-microglobulin [K08055]
  CALR (122214022): calreticulin [K08057]
  NFYB (122225019): nuclear transcription Y subunit beta [K08065]
  TRRAP (122209323): transformation/transcription domain-associated protein [K08874]
  CREB5 (122209186): cyclic AMP-responsive element-binding protein 5 [K09047]
  CREB3L1 (122200155): cyclic AMP-responsive element-binding protein 3 [K09048]
  CREB3 (122204981): cyclic AMP-responsive element-binding protein 3 [K09048]
  CREB3L4 (122211899): cyclic AMP-responsive element-binding protein 3 [K09048]
  CREB3L2 (122212132): cyclic AMP-responsive element-binding protein 3 [K09048]
  CREB3L3 (122213267): cyclic AMP-responsive element-binding protein 3 [K09048]
  ATF6B (122219725): cyclic AMP-dependent transcription factor ATF-6 beta [K09049]
  TCF3 (122213680): transcription factor E2-alpha [K09063]
  EGR1 (122218234): early growth response protein 1 [K09203]
  MSX2 (122201358): homeobox protein MSX [K09341]
  122202122: homeobox protein MSX [K09341]
  MSX1 (122217258): homeobox protein MSX [K09341]
  E2F2 (122227484): transcription factor E2F2 [K09389]
  SPI1 (122199256): transcription factor PU.1 [K09438]
  CCND2 (122224124): G1/S-specific cyclin-D2 [K10151]
  CCND3 (122219907): G1/S-specific cyclin-D3 [K10152]
  TERT (122198720): telomerase reverse transcriptase [K11126; EC 2.7.7.49]
  JAK1 (122227480): Janus kinase 1 [K11217; EC 2.7.10.2]
  JAK3 (122214160): Janus kinase 3 [K11218; EC 2.7.10.2]
  122205911: signal transducer and activator of transcription 5A [K11223]
  STAT5B (122205913): signal transducer and activator of transcription 5B [K11224]
  KAT5 (122200201): histone acetyltransferase HTATIP [K11304; EC 2.3.1.48]
  DLG1 (122230113): disks large protein 1 [K12076]
  ANAPC13 (122229579): anaphase-promoting complex subunit 13 [K12456]
  EGR2 (122202604): early growth response protein 2 [K12496]
  TGFB1 (122207606): transforming growth factor beta-1 [K13375]
  TGFB2 (122211883): transforming growth factor beta-2 [K13376]
  TGFB3 (122222962): transforming growth factor beta-3 [K13377]
  XPO1 (122216095): exportin-1 [K14290]
  VDAC2 (122202569): voltage-dependent anion channel protein 2 [K15040]
  VDAC3 (122217578): voltage-dependent anion channel protein 3 [K15041]
  RANBP3 (122213820): Ran-binding protein 3 [K15304]
  VAC14 (122208591): vacuole morphology and inheritance protein 14 [K15305]
  RANBP1 (122203745): Ran-binding protein 1 [K15306]
  ZFP36 (122207968): tristetraprolin [K15308]
  CRTC1 (122214202): CREB-regulated transcription coactivator 1 [K15309]
  CRTC2 (122211978): CREB-regulated transcription coactivator 2 [K16333]
  CRTC3 (122221582): CREB-regulated transcription coactivator 3 [K16334]
  NFATC2 (122215406): nuclear factor of activated T-cells, cytoplasmic 2 [K17332]
  NFATC3 (122208453): nuclear factor of activated T-cells, cytoplasmic 3 [K17333]
  NFATC4 (122222399): nuclear factor of activated T-cells, cytoplasmic 4 [K17334]
  E2F1 (122215649): transcription factor E2F1 [K17454]
  CCNB2 (122221972): G2/mitotic-specific cyclin-B2 [K21770]
  ETS2 (122229644): C-ets-2 [K21932]
  SMAD3 (122221884): mothers against decapentaplegic homolog 3 [K23605]
  ANAPC15 (122199363): anaphase-promoting complex subunit 15 [K25228]
  ANAPC16 (122202782): anaphase-promoting complex subunit 16 [K25229]
